Pathway: Cysteine and methionine metabolism - Leuconostoc carnosum
KEGG pathway lcn00270
Organism: Leuconostoc carnosum (Prokaryotes > Bacteria > Bacilli > Leuconostoc)
Genes are placed on KEGG's reference pathway by orthology. The organism may not use every step.
Class: Metabolism > Amino acid metabolism

[Methionine biosynthesis, aspartate => homoserine => methionine (module M00017, complete in this genome)]
(1) L-Aspartate => 4-Phospho-L-aspartate. ATP + L-Aspartate <=> ADP + 4-Phospho-L-aspartate (R00480, EC 2.7.2.4). Catalysed by aspartate kinase: C270_04475.
(2) 4-Phospho-L-aspartate => L-Aspartate 4-semialdehyde. L-Aspartate 4-semialdehyde + Orthophosphate + NADP+ <=> 4-Phospho-L-aspartate + NADPH + H+ (R02291, EC 1.2.1.11). Catalysed by aspartate-semialdehyde dehydrogenase: C270_00395.
(3) L-Aspartate 4-semialdehyde <=> L-Homoserine. L-Homoserine + NAD+ <=> L-Aspartate 4-semialdehyde + NADH + H+ (R01773, EC 1.1.1.3). Catalysed by homoserine dehydrogenase: C270_04465. Alternatively: L-Homoserine + NADP+ <=> L-Aspartate 4-semialdehyde + NADPH + H+ (R01775, EC 1.1.1.3). Catalysed by homoserine dehydrogenase: C270_04465.
(4) L-Homoserine <=> O-Succinyl-L-homoserine. Succinyl-CoA + L-Homoserine <=> CoA + O-Succinyl-L-homoserine (R01777, EC 2.3.1.46). Catalysed by homoserine O-succinyltransferase/O-acetyltransferase: C270_01340.
(5) O-Succinyl-L-homoserine => L-Cystathionine. O-Succinyl-L-homoserine + L-Cysteine <=> L-Cystathionine + Succinate (R03260, EC 2.5.1.48). Catalysed by cystathionine gamma-synthase: C270_01345.
(6) From the product of step 3: L-Homoserine => O-Phospho-L-homoserine. ATP + L-Homoserine <=> ADP + O-Phospho-L-homoserine (R01771, EC 2.7.1.39). Catalysed by homoserine kinase: C270_04470.
(7) O-Phospho-L-homoserine => L-Cystathionine. Reaction R13363. No gene is listed for this step.
(8) L-Cystathionine => L-Homocysteine. L-Cystathionine + H2O <=> L-Homocysteine + Ammonia + Pyruvate (R01286, EC 4.4.1.13). Catalysed by cysteine-S-conjugate beta-lyase: C270_01350, C270_04305.
(9) L-Homocysteine => L-Methionine. 5-Methyltetrahydropteroyltri-L-glutamate + L-Homocysteine <=> Tetrahydropteroyltri-L-glutamate + L-Methionine (R04405, EC 2.1.1.14). Catalysed by 5-methyltetrahydropteroyltriglutamate--homocysteine methyltransferase: C270_05240.

[Cysteine biosynthesis, serine => cysteine (module M00021, complete in this genome)]
(1) L-Serine <=> O-Acetyl-L-serine. L-Serine + Acetyl-CoA <=> O-Acetyl-L-serine + CoA (R00586, EC 2.3.1.30). Catalysed by serine O-acetyltransferase: C270_04300.
(2) O-Acetyl-L-serine + Hydrogen sulfide => L-Cysteine. O-Acetyl-L-serine + Hydrogen sulfide <=> L-Cysteine + Acetate (R00897, EC 2.5.1.47). Catalysed by cysteine synthase: C270_04310.

[Cysteine biosynthesis, methionine => cysteine (module M00609, partly present)]
(1) L-Methionine => S-Adenosyl-L-methionine. Orthophosphate + Diphosphate + S-Adenosyl-L-methionine <=> ATP + L-Methionine + H2O (R00177, EC 2.5.1.6). Catalysed by S-adenosylmethionine synthetase: C270_01815.
(2) S-Adenosyl-L-methionine => S-Adenosyl-L-homocysteine. Reaction R10404. No gene is listed for this step.
(3) S-Adenosyl-L-homocysteine => S-Ribosyl-L-homocysteine. S-Adenosyl-L-homocysteine + H2O <=> S-Ribosyl-L-homocysteine + Adenine (R00194, EC 3.2.2.9). Catalysed by adenosylhomocysteine nucleosidase: C270_03020.
(4) S-Ribosyl-L-homocysteine => L-Homocysteine. S-Ribosyl-L-homocysteine <=> (S)-4,5-Dihydroxypentane-2,3-dione + L-Homocysteine (R01291, EC 4.4.1.21). Catalysed by S-ribosylhomocysteine lyase: C270_01365.
(5) L-Homocysteine => L-Cystathionine. Reaction R10305. No gene is listed for this step.
(6) L-Cystathionine <=> L-Cysteine. Reaction R01001. No gene is listed for this step.

[Further reactions]
- 5'-Methylthioadenosine => 5-Methylthio-D-ribose. 5'-Methylthioadenosine + H2O <=> Adenine + 5-Methylthio-D-ribose (R01401, EC 3.2.2.9). Catalysed by adenosylhomocysteine nucleosidase: C270_03020.
- 4-Methylthio-2-oxobutanoic acid <=> L-Methionine. L-Glutamine + 4-Methylthio-2-oxobutanoic acid <=> 2-Oxoglutaramate + L-Methionine (R12507, EC 2.6.1.117). Catalysed by L-glutamine---4-(methylsulfanyl)-2-oxobutanoate aminotransferase: C270_00130.
- Methanethiol => L-Methionine. O-Acetyl-L-homoserine + Methanethiol <=> L-Methionine + Acetate (R00651, EC 2.5.1.49). Catalysed by O-acetylhomoserine (thiol)-lyase: C270_01375.
- L-Homoserine => O-Acetyl-L-homoserine. Acetyl-CoA + L-Homoserine <=> CoA + O-Acetyl-L-homoserine (R01776, EC 2.3.1.31). Catalysed by homoserine O-succinyltransferase/O-acetyltransferase: C270_01340.
- O-Acetyl-L-homoserine => L-Homocysteine. O-Acetyl-L-homoserine + Hydrogen sulfide <=> L-Homocysteine + Acetate (R01287, EC 2.5.1.49). Catalysed by O-acetylhomoserine (thiol)-lyase: C270_01375.
- O-Acetyl-L-homoserine => L-Homocysteine. O-Acetyl-L-homoserine + Thiosulfate + Thioredoxin + H+ <=> L-Homocysteine + Sulfite + Thioredoxin disulfide + Acetate (R02026). Catalysed by cystathionine gamma-synthase: C270_01345; O-acetylhomoserine (thiol)-lyase: C270_01375.
- O-Acetyl-L-homoserine => L-Cystathionine. O-Acetyl-L-homoserine + L-Cysteine <=> L-Cystathionine + Acetate (R03217, EC 2.5.1.48). Catalysed by cystathionine gamma-synthase: C270_01345.
- O-Succinyl-L-homoserine => 2-Oxobutanoate. O-Succinyl-L-homoserine + H2O <=> 2-Oxobutanoate + Succinate + Ammonia (R00999, EC 2.5.1.48). Catalysed by cystathionine gamma-synthase: C270_01345.
- 2-Oxobutanoate <=> (S)-2-Aminobutanoate. (S)-2-Aminobutanoate + 2-Oxoglutarate <=> 2-Oxobutanoate + L-Glutamate (R10991, EC 2.6.1.42). Catalysed by branched-chain amino acid aminotransferase: C270_03365.
- (S)-2-Aminobutanoate => gamma-L-Glutamyl-L-2-aminobutyrate. ATP + L-Glutamate + (S)-2-Aminobutanoate <=> ADP + Orthophosphate + gamma-L-Glutamyl-L-2-aminobutyrate (R10993, EC 6.3.2.2). Catalysed by glutamate---cysteine ligase: C270_07705.
- O-Succinyl-L-homoserine => L-Homocysteine. O-Succinyl-L-homoserine + Hydrogen sulfide <=> L-Homocysteine + Succinate (R01288, EC 2.5.1.48). Catalysed by cystathionine gamma-synthase: C270_01345.
- L-Cysteine <=> Pyruvate. L-Cysteine + H2O <=> Hydrogen sulfide + Pyruvate + Ammonia (R00782, EC 4.4.1.13). Catalysed by cysteine-S-conjugate beta-lyase: C270_01350, C270_04305.
- Mercaptopyruvate => 3-Mercaptolactate. 3-Mercaptolactate + NAD+ <=> Mercaptopyruvate + NADH + H+ (R03104, EC 1.1.1.27). Catalysed by L-lactate dehydrogenase: C270_07250.
- L-Cystine => Thiocysteine. L-Cystine + H2O <=> Pyruvate + Ammonia + Thiocysteine (R02408, EC 4.4.1.13). Catalysed by cysteine-S-conjugate beta-lyase: C270_01350, C270_04305.
- O-Phospho-L-serine <=> 3-Phosphonooxypyruvate. O-Phospho-L-serine + 2-Oxoglutarate <=> 3-Phosphonooxypyruvate + L-Glutamate (R04173, EC 2.6.1.52). Catalysed by phosphoserine aminotransferase: C270_05220.
- 3-Phosphonooxypyruvate <=> 3-Phospho-D-glycerate. 3-Phospho-D-glycerate + NAD+ <=> 3-Phosphonooxypyruvate + NADH + H+ (R01513, EC 1.1.1.95). Catalysed by D-3-phosphoglycerate dehydrogenase / 2-oxoglutarate reductase: C270_05215, C270_06260.
- O-Phospho-L-serine => L-Cysteine. O-Phospho-L-serine + Hydrogen sulfide <=> L-Cysteine + Orthophosphate (R07274, EC 2.5.1.47). Catalysed by cysteine synthase: C270_04310.
- L-Methionine S-oxide => L-Methionine. L-Methionine + Thioredoxin disulfide + H2O <=> L-Methionine S-oxide + Thioredoxin (R02025, EC 1.8.4.14). Catalysed by L-methionine (R)-S-oxide reductase: C270_04195.

[Modules complete in this genome]
- Cysteine biosynthesis, serine => cysteine (M00021)
- Methionine biosynthesis, aspartate => homoserine => methionine (M00017)
